# Polyketide sugar unit biosynthesis - Monoraphidium neglectum
KEGG pathway mng00523
Organism: Monoraphidium neglectum (Eukaryotes > Plants > Green algae > Chlorophyceae)
Genes are placed on KEGG's reference pathway by orthology. The organism may not use every step.
Class: Metabolism > Metabolism of terpenoids and polyketides

Reactions:
* dTDP-4-oxo-6-deoxy-D-glucose => dTDP-L-rhamnose. dTDP-L-rhamnose + NADP+ <=> dTDP-4-oxo-6-deoxy-D-glucose + NADPH + H+ (R08935, EC 1.1.1.-). Catalysed by 3,5-epimerase/4-reductase: MNEG_5872.

Other genes on the map:
* MNEG_0373: hypothetical protein [K12450; EC 4.2.1.76]
